Lipoprotein biosynthesis (diacylglyceryl transfer) in Andreesenella acetica

Class: Protein modification. Proteins placed by automatic annotation (unreviewed entries).

Member: phosphatidylglycerol--prolipoprotein diacylglyceryl transferase (EC 2.5.1.145). Genes: lgt1 (CACET_c21900, A0A0D8I931), lgt2 (CACET_c26000, A0A0D8I9T7)
  L-cysteinyl-[prolipoprotein] + a 1,2-diacyl-sn-glycero-3-phospho-(1'-sn-glycerol) = an S-1,2-diacyl-sn-glyceryl-L-cysteinyl-[prolipoprotein] + sn-glycerol 1-phosphate + H(+) [RHEA:56712]
